Complex: Predicted complex SP4-VRK3
Organism: Homo sapiens
Complex Portal accession: CPX-11385

Components:
- SP4 (Transcription factor Sp4, UniProt Q02446)
- VRK3 (Serine/threonine-protein kinase VRK3, UniProt Q8IV63)

hu.MAP: huMAP3_06328.1
Evidence: machine learning method evidence used in automatic assertion (ECO:0008004)